Pathway: alpha-Linolenic acid metabolism - Gulosibacter molinativorax
KEGG pathway gmn00592
Organism: Gulosibacter molinativorax (Prokaryotes > Bacteria > Actinomycetota > Gulosibacter)
Genes are placed on KEGG's reference pathway by orthology. The organism may not use every step.
Class: Metabolism > Lipid metabolism

## Reactions
  OPC8-CoA => trans-2-Enoyl-OPC8-CoA. OPC8-CoA + FAD <=> trans-2-Enoyl-OPC8-CoA + FADH2 (R07888, EC 1.3.3.6). Catalysed by acyl-CoA oxidase: fadE (GMOLON4_2171).
  3-Oxo-OPC8-CoA => OPC6-CoA. OPC6-CoA + Acetyl-CoA <=> CoA + 3-Oxo-OPC8-CoA (R07891, EC 2.3.1.16). Catalysed by acetyl-CoA acyltransferase: atoB (GMOLON4_2252), fadA (GMOLON4_655).
  OPC6-CoA => trans-2-Enoyl-OPC6-CoA. OPC6-CoA + FAD <=> trans-2-Enoyl-OPC6-CoA + FADH2 (R07892, EC 1.3.3.6). Catalysed by acyl-CoA oxidase: fadE.
  3-Oxo-OPC6-CoA => OPC4-CoA. OPC4-CoA + Acetyl-CoA <=> CoA + 3-Oxo-OPC6-CoA (R07895, EC 2.3.1.16). Catalysed by acetyl-CoA acyltransferase: atoB, fadA.
  OPC4-CoA => trans-2-Enoyl-OPC4-CoA. OPC4-CoA + FAD <=> trans-2-Enoyl-OPC4-CoA + FADH2 (R07896, EC 1.3.3.6). Catalysed by acyl-CoA oxidase: fadE.
  3-Oxo-OPC4-CoA => (+)-7-Isojasmonic acid CoA. (+)-7-Isojasmonic acid CoA + Acetyl-CoA <=> CoA + 3-Oxo-OPC4-CoA (R07899, EC 2.3.1.16). Catalysed by acetyl-CoA acyltransferase: atoB, fadA.
